7-cyano-7-deazaguanine biosynthesis in Chryseobacterium artocarpi

Class: Purine metabolism. Proteins placed by automatic annotation (unreviewed entries).

Member: 6-carboxytetrahydropterin synthase (EC 4.1.2.50). Genes: BBI01_11595 (A0A1B8ZG43)
  7,8-dihydroneopterin 3'-triphosphate + H2O = 6-carboxy-5,6,7,8-tetrahydropterin + triphosphate + acetaldehyde + 2 H(+) [RHEA:27966]
Member: 7-carboxy-7-deazaguanine synthase (EC 4.3.99.3). Genes: queE (BBI01_18960, A0A1B8ZA76)
  6-carboxy-5,6,7,8-tetrahydropterin + H(+) = 7-carboxy-7-carbaguanine + NH4(+) [RHEA:27974]
